Glycolysis in Volvox reticuliferus

Class: Carbohydrate degradation. Proteins placed by automatic annotation (unreviewed entries).

Sub-pathway: D-glyceraldehyde 3-phosphate and glycerone phosphate from D-glucose
Step 1 of 4: hexokinase (EC 2.7.1.1). Genes: Vretifemale_446 (A0A8J4LUF3)
  a D-hexose + ATP = a D-hexose 6-phosphate + ADP + H(+) [RHEA:22740]
  D-fructose + ATP = D-fructose 6-phosphate + ADP + H(+) [RHEA:16125]
Step 2 of 4: glucose-6-phosphate isomerase (EC 5.3.1.9). Genes: pgi (Vretifemale_3186, A0A8J4C2N6)
  alpha-D-glucose 6-phosphate = beta-D-fructose 6-phosphate [RHEA:11816]
Step 4 of 4: fructose-bisphosphate aldolase (EC 4.1.2.13). Genes: Vretifemale_722 (A0A8J4BWX9), Vretifemale_20822 (A0A8J4D1L9), Vretifemale_10155 (A0A8J4GCH1)
  beta-D-fructose 1,6-bisphosphate = D-glyceraldehyde 3-phosphate + dihydroxyacetone phosphate [RHEA:14729]

Sub-pathway: pyruvate from D-glyceraldehyde 3-phosphate
Step 3 of 5: phosphoglycerate mutase (2,3-diphosphoglycerate-dependent) (EC 5.4.2.11); phosphoglycerate mutase (2,3-diphosphoglycerate-independent) (EC 5.4.2.12). Genes: Vretifemale_14205 (A0A8J4CPJ3), Vretifemale_6063 (A0A8J4FL22)
  (2R)-2-phosphoglycerate = (2R)-3-phosphoglycerate [RHEA:15901]
Step 5 of 5: pyruvate kinase (EC 2.7.1.40). Genes: Vretifemale_6616 (A0A8J4DD52), Vretifemale_13156 (A0A8J4FST3), Vretifemale_807 (A0A8J4GDS6), Vretifemale_5485 (A0A8J4GQI6)
  pyruvate + ATP = phosphoenolpyruvate + ADP + H(+) [RHEA:18157]

Not placed at a step:
Other members. Genes: Vretifemale_1126 (A0A8J4C2X5), Vretifemale_11249 (A0A8J4CP49)
